Pathway: Wnt signaling pathway - Danaus plexippus (monarch butterfly)
KEGG pathway dpl04310
Organism: Danaus plexippus (monarch butterfly) (Eukaryotes > Animals > Insects > Lepidoptera)
Derived from the reference map by orthology, which does not show that the pathway is active here.
Class: Environmental Information Processing > Signal transduction

Interactions and regulation (reference wiring, genes placed by orthology)
Key: -> activation, -| inhibition, => induced expression, =| repressed expression, --- binding, -+- dissociation, ..> indirect effect, -/- lost interaction, ... state change.
KGM_209171 [NOTUM] -| KGM_206421 [WNT4] group (KGM_206421 [WNT4], KGM_211541B [WNT5], KGM_214293 [WNT6], KGM_212906 [WNT7], KGM_214086 [WNT9], KGM_214089 [WNT10], KGM_204304 [WNT11], KGM_214087 [WNT1])
KGM_206421 [WNT4] group -> KGM_212368 [FZD5_8]/KGM_214208 [FZD1_7]/KGM_205321 [FZD9_10]; KGM_200714 [LRP5_6]
KGM_200714 [LRP5_6] --- KGM_212368 [FZD5_8]/KGM_214208 [FZD1_7]/KGM_205321 [FZD9_10]
KGM_212368 [FZD5_8]/KGM_214208 [FZD1_7]/KGM_205321 [FZD9_10] ..> KGM_214988 [DVL]/KGM_214989 [DVL]
KGM_214988 [DVL]/KGM_214989 [DVL] --- KGM_203677 [CSNK2A]/KGM_208835 [CSNK2B]
KGM_207641 [PKA]/KGM_211896 [PKA]/KGM_213835 [PKA] --- KGM_202258 [PSEN1]
KGM_207641 [PKA]/KGM_211896 [PKA]/KGM_213835 [PKA] phosphorylates KGM_202116 [CTNNB1]
KGM_202258 [PSEN1] -> KGM_202116 [CTNNB1]
KGM_202116 [CTNNB1] -> KGM_208615 [TCF7L2]
KGM_208615 [TCF7L2] => KGM_212323 [MYC]; KGM_207456 [CCND2]/KGM_212192B [CCND2]/KGM_211878 [CCND3]
KGM_200797 [CSNK1A] --- KGM_210820 [AXIN1]; KGM_202116 [CTNNB1]
KGM_210820 [AXIN1] --- KGM_200370 [CSNK1E]; KGM_214988 [DVL]/KGM_214989 [DVL]; KGM_202116 [CTNNB1]
KGM_213834 [LZTS2] -| KGM_202116 [CTNNB1]
KGM_200403 [MAP3K7] phosphorylates KGM_212179 [NLK]
KGM_212179 [NLK] -| KGM_208615 [TCF7L2] (phosphorylation)
KGM_207561 [RUVBL1] --- KGM_208615 [TCF7L2]; KGM_202116 [CTNNB1]
KGM_207335 [SMAD4] -> KGM_208615 [TCF7L2]
KGM_202654 [EP300] --- KGM_208615 [TCF7L2]
KGM_206373 [WIF1] -| KGM_206421 [WNT4] group
KGM_203702 [NKD] -> KGM_214988 [DVL]/KGM_214989 [DVL]
KGM_203702 [NKD] -| KGM_214988 [DVL]/KGM_214989 [DVL]
KGM_214988 [DVL]/KGM_214989 [DVL] ..> KGM_204314 [RAC1]/KGM_210795B [RAC1]/KGM_210992 [RAC1]
KGM_214988 [DVL]/KGM_214989 [DVL] --- KGM_200595 [VANGL]; KGM_210519 [PRICKLE]
KGM_210519 [PRICKLE] --- KGM_200595 [VANGL]
KGM_204314 [RAC1]/KGM_210795B [RAC1]/KGM_210992 [RAC1] -> KGM_213169 [JNK]
KGM_206719 [SIAH1]/KGM_207271 [SIAH1]/KGM_213302 [SIAH1] --- KGM_216043 [CACYBP]; KGM_202116 [CTNNB1]
KGM_216043 [CACYBP] --- KGM_211966 [SKP1]
KGM_211966 [SKP1] --- KGM_204225 [TBL1]
KGM_204225 [TBL1] ubiquitinates KGM_202116 [CTNNB1]
KGM_201583 [FBXW1_11] ubiquitinates KGM_202116 [CTNNB1]
KGM_201583 [FBXW1_11] --- KGM_211966 [SKP1]
KGM_209858 [CTBP] -| KGM_208615 [TCF7L2]
KGM_202501 [GRO]/KGM_209559 [GRO] -| KGM_208615 [TCF7L2]
KGM_215932 [RHOA] ..> KGM_213169 [JNK]
KGM_215932 [RHOA] -+- KGM_201828B [DAAM]
KGM_201828B [DAAM] --- KGM_214988 [DVL]/KGM_214989 [DVL]
KGM_204304 [WNT11] -> KGM_212368 [FZD5_8]/KGM_214208 [FZD1_7]/KGM_205321 [FZD9_10]
KGM_212368 [FZD5_8]/KGM_214208 [FZD1_7]/KGM_205321 [FZD9_10] --- KGM_202409 [GPC4]; KGM_208555 [ROR1]/KGM_214255 [ROR1]; KGM_201439 [RYK]/KGM_201449 [RYK]
KGM_211541B [WNT5] -> KGM_212368 [FZD5_8]/KGM_214208 [FZD1_7]/KGM_205321 [FZD9_10]
KGM_212368 [FZD5_8]/KGM_214208 [FZD1_7]/KGM_205321 [FZD9_10] ..> KGM_212588 [PLCB]
KGM_212588 [PLCB] is linked to KGM_215862 [CAMK2], KGM_206069 [PPP3C]/KGM_203567 [PPP3R] and KGM_206317 [PRKCA] via Calcium cation

Genes
KGM_214087: Wnt-1 precursor [K03209]
KGM_206421: WntA signaling ligand [K00408]
KGM_211541B: Wnt-5b like protein [K00444]
KGM_214293: Wnt [K00445]
KGM_212906: Wnt-7b [K00572]
KGM_214086: putative WNT4 precursor [K01064]
KGM_214089: Wnt-10a like protein [K01357]
KGM_204304: secreted signaling protein WNT4 [K01384]
KGM_209171: hypothetical protein [K19882; EC 3.1.1.98]
KGM_206373: Wnt inhibitory factor 1 precursor [K01691]
KGM_208708: putative dally [K02306]
KGM_205818: putative leucine-rich transmembrane protein [K08399]
KGM_214208: frizzled-7 like protein [K02432]
KGM_212368: frizzled-2 [K02375]
KGM_205321: putative class D atypical G-protein coupled receptor GPRfz5 [K02842]
KGM_200714: low-density lipoprotein receptor-related protein 6 [K03068]
KGM_200370: double-time [K08960; EC 2.7.11.1]
KGM_214988: segment polarity protein dishevelled DVL-3 [K02353]
KGM_214989: Segment polarity protein dishevelled protein DVL-3 [K02353]
KGM_203677: casein kinase 2 alpha subunit [K03097; EC 2.7.11.1]
KGM_208835: casein kinase 2 beta subunit [K03115]
KGM_203702: hypothetical protein [K03213]
KGM_202116: Armadillo segment polarity protein [K02105]
KGM_210820: axin-1 like protein [K02157]
KGM_200797: casein kinase 1 alpha [K08957; EC 2.7.11.1]
KGM_208615: hypothetical protein [K04491]
KGM_213834: fez1 [K26471]
KGM_205896: chibby protein 1 [K23402]
KGM_209858: putative 2-hydroxyacid dehydrogenase [K04496; EC 1.1.1.428]
KGM_202501: groucho [K04497]
KGM_209559: groucho [K04497]
KGM_202654: hypothetical protein [K04498; EC 2.3.1.48]
KGM_207561: putative pontin [K04499; EC 5.6.2.4]
KGM_207335: putative Xsmad4a [K04501]
KGM_212475: putative Smad on X protein [K23605]
KGM_200403: mitogen-activated protein kinase kinase kinase 7 [K04427; EC 2.7.11.25]
KGM_212179: serine/threonine kinase NLK [K04468; EC 2.7.11.24]
KGM_212323: C-myc [K04377]
KGM_207456: cyclin D [K10151]
KGM_212192B: cyclin D [K10151]
KGM_211878: G1/S-specific cyclin-D2 like protein [K10152]
KGM_202258: Presenilin protein [K04505; EC 3.4.23.-]
KGM_207641: putative cAMP-dependent protein kinase catalytic subunit [K04345; EC 2.7.11.11]
KGM_211896: putative cAMP-dependent protein kinase catalytic subunit [K04345; EC 2.7.11.11]
KGM_213835: cAMP-dependent protein kinase C1 [K04345; EC 2.7.11.11]
KGM_206719: E3 ubiquitin-protein ligase SIAH1 [K04506; EC 2.3.2.27]
KGM_207271: Seven in absentia [K04506; EC 2.3.2.27]
KGM_213302: hypothetical protein [K04506; EC 2.3.2.27]
KGM_216043: putative calcyclin binding protein [K04507]
KGM_211966: S-phase kinase-associated protein [K03094]
KGM_204225: F-box/WD repeat-containing protein TBL1X [K04508]
KGM_201583: Slimb [K03362]
KGM_211860: ring box protein [K03868; EC 2.3.2.32]
KGM_210036: cadherin [K04600]
KGM_200595: Strabismus [K04510]
KGM_210519: putative LIM domain only protein [K04511]
KGM_213210: ankyrin repeat domain-containing protein 6 [K21435]
KGM_201828B: Dishevelled associated activator of morphogenesis isoform B [K04512]
KGM_215932: Ras GTP-binding protein Rho1 [K04513]
KGM_204314: hypothetical protein [K04392]
KGM_210795B: ras-related protein Rac1 isoform 1 [K04392]
KGM_210992: putative rac gtpase [K04392]
KGM_213169: C-Jun NH2-terminal kinase [K04440; EC 2.7.11.24]
KGM_202409: glypican [K08110]
KGM_208555: tyrosine-protein kinase transmembrane receptor [K05122; EC 2.7.10.1]
KGM_214255: muscle skeletal receptor tyrosine protein kinase [K05122; EC 2.7.10.1]
KGM_201439: putative tyrosine-protein kinase drl [K05128; EC 2.7.10.1]
KGM_201449: tyrosine-protein kinase Drl [K05128; EC 2.7.10.1]
KGM_212588: phospholipase C beta 1 [K05858; EC 3.1.4.11]
KGM_215862: Ca2/calmodulin-dependent protein kinase II [K04515; EC 2.7.11.17]
KGM_206069: calcineurin A [K04348; EC 3.1.3.16]
KGM_203567: calcineurin B [K06268]
KGM_206317: kinase C1 [K02677; EC 2.7.11.13]
